# RNA processing > organelle machinery > RNA modification > C-to-U RNA editing > PPR-type RNA editing factor activities > RNA editing factor (ECD1)

Organism: Pisum sativum
Source: MapMan bin assignment (PLAZA 5.0)

Genes assigned to this bin (1):
- Psat7g227840

Identifier: 16.11.3.3.4.55
Parent bin: RNA processing > organelle machinery > RNA modification > C-to-U RNA editing > PPR-type RNA editing factor activities
